# PEQU_18334 targets

Organism: Phalaenopsis equestris
Source: PlantRegMap

Genes with the motif in their promoter (444):
PEQU_29739, PEQU_06394, PEQU_06891, PEQU_00268, PEQU_06526, PEQU_41095, PEQU_30095, PEQU_23721, PEQU_03217, PEQU_23322, PEQU_13629, PEQU_23966, PEQU_02347, PEQU_01247, PEQU_01750, PEQU_38543, PEQU_23946, PEQU_09224, PEQU_14752, PEQU_32651, PEQU_15233, PEQU_39912, PEQU_01578, PEQU_00255, PEQU_38259,
PEQU_13038, PEQU_16704, PEQU_15072, PEQU_35572, PEQU_37041, PEQU_16128, PEQU_33179, PEQU_33108, PEQU_41336, PEQU_15334, PEQU_10643, PEQU_27714, PEQU_18922, PEQU_32183, PEQU_01904, PEQU_06094, PEQU_12716, PEQU_04888, PEQU_15012, PEQU_15729, PEQU_31678, PEQU_19680, PEQU_26871, PEQU_29895, PEQU_37117,
PEQU_05359, PEQU_08986, PEQU_00837, PEQU_03738, PEQU_05576, PEQU_22240, PEQU_05003, PEQU_28897, PEQU_03319, PEQU_29914, PEQU_33486, PEQU_12032, PEQU_17534, PEQU_37274, PEQU_38697, PEQU_41244, PEQU_33391, PEQU_14675, PEQU_40902, PEQU_05892, PEQU_08980, PEQU_15806, PEQU_15228, PEQU_25695, PEQU_00109,
PEQU_19961, PEQU_05200, PEQU_13588, PEQU_02883, PEQU_08658, PEQU_27203, PEQU_12487, PEQU_04653, PEQU_21169, PEQU_23194, PEQU_16411, PEQU_25314, PEQU_22541, PEQU_19962, PEQU_21273, PEQU_30859, PEQU_02806, PEQU_08277, PEQU_18887, PEQU_35274, PEQU_06048, PEQU_03591, PEQU_20420, PEQU_21560, PEQU_10145,
PEQU_19609, PEQU_03338, PEQU_40018, PEQU_23715, PEQU_03874, PEQU_00138, PEQU_30202, PEQU_39988, PEQU_04468, PEQU_32212, PEQU_26866, PEQU_02022, PEQU_02711, PEQU_11130, PEQU_23970, PEQU_03142, PEQU_11059, PEQU_26934, PEQU_13942, PEQU_20436, PEQU_10329, PEQU_40674, PEQU_21952, PEQU_28433, PEQU_26660,
PEQU_05235, PEQU_23945, PEQU_34126, PEQU_12991, PEQU_13685, PEQU_39945, PEQU_04308, PEQU_00443, PEQU_39144, PEQU_11607, PEQU_14266, PEQU_12089, PEQU_18715, PEQU_41230, PEQU_23498, PEQU_18525, PEQU_06007, PEQU_33603, PEQU_06230, PEQU_36280, PEQU_15336, PEQU_05293, PEQU_04846, PEQU_26754, PEQU_22371,
PEQU_13891, PEQU_03251, PEQU_30087, PEQU_09143, PEQU_09169, PEQU_21877, PEQU_16058, PEQU_28775, PEQU_08188, PEQU_12951, PEQU_25436, PEQU_24829, PEQU_27551, PEQU_00209, PEQU_01527, PEQU_37719, PEQU_04192, PEQU_12976, PEQU_26407, PEQU_13923, PEQU_32274, PEQU_35359, PEQU_01307, PEQU_25694, PEQU_28896,
PEQU_36696, PEQU_33829, PEQU_06707, PEQU_02811, PEQU_02657, PEQU_30923, PEQU_40569, PEQU_16876, PEQU_03136, PEQU_18976, PEQU_32377, PEQU_18657, PEQU_20911, PEQU_20263, PEQU_04207, PEQU_12131, PEQU_27964, PEQU_26905, PEQU_09660, PEQU_14393, PEQU_01089, PEQU_12494, PEQU_27723, PEQU_13444, PEQU_06240,
PEQU_24508, PEQU_19772, PEQU_20417, PEQU_41647, PEQU_14745, PEQU_15619, PEQU_37416, PEQU_06811, PEQU_16807, PEQU_01229, PEQU_06026, PEQU_12467, PEQU_12173, PEQU_18936, PEQU_39500, PEQU_00913, PEQU_22324, PEQU_08704, PEQU_05117, PEQU_25680, PEQU_31970, PEQU_41285, PEQU_19006, PEQU_15926, PEQU_11825,
PEQU_12988, PEQU_01346, PEQU_06518, PEQU_06476, PEQU_13892, PEQU_04509, PEQU_19857, PEQU_28837, PEQU_41672, PEQU_21296, PEQU_20774, PEQU_12533, PEQU_07203, PEQU_15412, PEQU_07690, PEQU_27086, PEQU_10100, PEQU_16700, PEQU_06867, PEQU_29601, PEQU_06981, PEQU_28692, PEQU_37991, PEQU_27745, PEQU_12633,
PEQU_18603, PEQU_01501, PEQU_03628, PEQU_28914, PEQU_21499, PEQU_07258, PEQU_24366, PEQU_30145, PEQU_10997, PEQU_17117, PEQU_08572, PEQU_03876, PEQU_30244, PEQU_31297, PEQU_17187, PEQU_17784, PEQU_20941, PEQU_13641, PEQU_31768, PEQU_28281, PEQU_32769, PEQU_03678, PEQU_02024, PEQU_04494, PEQU_07144,
PEQU_14454, PEQU_04752, PEQU_12332, PEQU_33469, PEQU_23688, PEQU_01652, PEQU_16371, PEQU_19250, PEQU_28100, PEQU_37379, PEQU_29915, PEQU_37189, PEQU_21584, PEQU_08848, PEQU_13666, PEQU_01302, PEQU_37703, PEQU_28616, PEQU_14390, PEQU_28127, PEQU_38674, PEQU_05857, PEQU_37107, PEQU_24872, PEQU_35507,
PEQU_12990, PEQU_24679, PEQU_30318, PEQU_23496, PEQU_38103, PEQU_15897, PEQU_16737, PEQU_39904, PEQU_37461, PEQU_03162, PEQU_06548, PEQU_20413, PEQU_18116, PEQU_26675, PEQU_28306, PEQU_23957, PEQU_03298, PEQU_16600, PEQU_41419, PEQU_06535, PEQU_19292, PEQU_34000, PEQU_10618, PEQU_07268, PEQU_38482,
PEQU_21929, PEQU_08010, PEQU_27255, PEQU_42217, PEQU_11759, PEQU_39123, PEQU_26988, PEQU_09214, PEQU_39506, PEQU_09166, PEQU_19928, PEQU_21768, PEQU_38100, PEQU_36956, PEQU_36463, PEQU_20872, PEQU_17420, PEQU_02494, PEQU_12261, PEQU_31707, PEQU_01818, PEQU_30146, PEQU_11503, PEQU_36125, PEQU_17625,
PEQU_27102, PEQU_14715, PEQU_07007, PEQU_26652, PEQU_40635, PEQU_13890, PEQU_10850, PEQU_01012, PEQU_27089, PEQU_00616, PEQU_40710, PEQU_00827, PEQU_13538, PEQU_23981, PEQU_22448, PEQU_02027, PEQU_03598, PEQU_18098, PEQU_32697, PEQU_32348, PEQU_09398, PEQU_33296, PEQU_30990, PEQU_12192, PEQU_41924,
PEQU_13570, PEQU_38093, PEQU_04530, PEQU_29863, PEQU_05267, PEQU_33732, PEQU_19087, PEQU_08745, PEQU_20562, PEQU_05019, PEQU_39271, PEQU_41476, PEQU_19044, PEQU_30239, PEQU_22593, PEQU_13559, PEQU_00223, PEQU_04205, PEQU_06878, PEQU_29313, PEQU_07023, PEQU_14896, PEQU_04862, PEQU_17753, PEQU_03679,
PEQU_11771, PEQU_07373, PEQU_19812, PEQU_15305, PEQU_10619, PEQU_20414, PEQU_19651, PEQU_15672, PEQU_28828, PEQU_13757, PEQU_23074, PEQU_39161, PEQU_22467, PEQU_23185, PEQU_41717, PEQU_03977, PEQU_03098, PEQU_09480, PEQU_10764, PEQU_22177, PEQU_07202, PEQU_18475, PEQU_14248, PEQU_01722, PEQU_23990,
PEQU_04952, PEQU_02365, PEQU_03285, PEQU_08610, PEQU_05626, PEQU_37578, PEQU_00197, PEQU_21024, PEQU_07968, PEQU_19495, PEQU_21588, PEQU_16183, PEQU_08766, PEQU_24594, PEQU_29939, PEQU_16566, PEQU_23268, PEQU_31803, PEQU_07358
